AGORA2 Clostridium phoceensis DSM 100334: Tryptophan metabolism
Organism: Clostridium phoceensis DSM 100334
10 reactions and 11 genes.

1. Acetyl Coenzyme A C-Acetyltransferase, EC 2.3.1.9
   2 Acetyl-CoA <=> Acetoacetyl-CoA + CoA  (cytosol)
   Genes: (BN1969_RS14175 or BN1969_RS03480) or BN1969_RS03480

2. anthranilate synthase, EC 4.1.3.27
   chorismate + L-glutamine => anthranilate + L-glutamate + H+ + Pyruvate  (cytosol)
   Genes: BN1969_RS15105 and BN1969_RS15100

3. anthranilate phosphoribosyltransferase, EC 2.4.2.18
   anthranilate + 5-Phospho-alpha-D-ribose 1-diphosphate => Diphosphate + N-(5-Phospho-D-ribosyl)anthranilate  (cytosol)
   Genes: BN1969_RS15110

4. phosphoribosylanthranilate isomerase, EC 5.3.1.24
   N-(5-Phospho-D-ribosyl)anthranilate <=> 1-(2-Carboxyphenylamino)-1-deoxy-D-ribulose 5-phosphate  (cytosol)
   Genes: BN1969_RS15120

5. indole-3-glycerol-phosphate synthase, EC 4.1.1.48
   1-(2-Carboxyphenylamino)-1-deoxy-D-ribulose 5-phosphate + H+ => C-(3-Indolyl)-glycerol 3-phosphate + CO2 + H2O  (cytosol)
   Genes: BN1969_RS15115

6. tryptophan synthase (indoleglycerol phosphate), EC 4.2.1.20
   C-(3-Indolyl)-glycerol 3-phosphate + L-serine => Glyceraldehyde 3-phosphate + H2O + L-tryptophan  (cytosol)
   Genes: BN1969_RS15130 and BN1969_RS15125

7. (1S,2R)-1-C-(indol-3-yl)glycerol 3-phosphate, EC 4.2.1.20
   C-(3-Indolyl)-glycerol 3-phosphate <=> Glyceraldehyde 3-phosphate + Indole  (cytosol)
   Genes: BN1969_RS15130 and BN1969_RS15125

8. tryptophan synthase (indole), EC 4.2.1.122, 4.2.1.20
   Indole + L-serine => H2O + L-tryptophan  (cytosol)
   Genes: BN1969_RS15125 and BN1969_RS15130

9. anthranilate synthase 2, EC 4.1.3.27
   chorismate + Ammonium => anthranilate + H2O + H+ + Pyruvate  (cytosol)
   Genes: BN1969_RS15100 and BN1969_RS15105

10. indolepyruvate ferredoxin oxidoreductase
   CoA + Oxidized ferredoxin + H+ + Indolepyruvate <=> CO2 + Reduced ferredoxin + S-2-(indol-3-yl)acetyl-CoA  (cytosol)
   Genes: BN1969_RS14620 or BN1969_RS14625

Genes: BN1969_RS14175, BN1969_RS03480, BN1969_RS15110, BN1969_RS15105, BN1969_RS15100, BN1969_RS15115, BN1969_RS14620, BN1969_RS14625, BN1969_RS15120, BN1969_RS15130, BN1969_RS15125